# Amino acid metabolism > biosynthesis > glutamate family

Organism: Trifolium pratense
Source: MapMan bin assignment (PLAZA 5.0)

Amino acid metabolism > biosynthesis > glutamate family > glutamate-derived amino acids (24):
TPR.G3506, TPR.G12308, TPR.G18713, TPR.G14865, TPR.G11612, TPR.G28015, TPR.G26667, TPR.G27326, TPR.G21854, TPR.G9312, TPR.G10177, TPR.G17887, TPR.G10324, TPR.G6303, TPR.G13303, TPR.G30011, TPR.G13537, TPR.G32122, TPR.G18883, TPR.G11154, TPR.G11806, TPR.G26144, TPR.G11913, TPR.G20180

Amino acid metabolism > biosynthesis > glutamate family > histidine (12):
TPR.G11735, TPR.G16758, TPR.G26361, TPR.G26467, TPR.G32188, TPR.G33794, TPR.G34563, TPR.G36715, TPR.G36763, TPR.G38744, TPR.G39866, TPR.G5464

Amino acid metabolism > biosynthesis > glutamate family > arginine and ornithine transporter (1):
- TPR.G16346

Identifier: 4.1.1
Parent bin: Amino acid metabolism > biosynthesis
Child terms with annotated genes: Amino acid metabolism > biosynthesis > glutamate family > glutamate-derived amino acids (24); Amino acid metabolism > biosynthesis > glutamate family > histidine (12); Amino acid metabolism > biosynthesis > glutamate family > arginine and ornithine transporter (1)
